5-phospho-alpha-D-ribose 1-diphosphate biosynthesis in Pararhizobium polonicum

Class: Metabolic intermediate biosynthesis. Proteins placed by automatic annotation (unreviewed entries).

Sub-pathway: 5-phospho-alpha-D-ribose 1-diphosphate from D-ribose 5-phosphate (route I)
Step 1 of 1: ribose-phosphate diphosphokinase (EC 2.7.6.1). Genes: prs (ADU59_22680, A0A1C7NX59)
  D-ribose 5-phosphate + ATP = 5-phospho-alpha-D-ribose 1-diphosphate + AMP + H(+) [RHEA:15609]

Sub-pathway: 5-phospho-alpha-D-ribose 1-diphosphate from D-ribose 5-phosphate (route II)
Step 3 of 3: ribose 1,5-bisphosphate phosphokinase (EC 2.7.4.23). Genes: phnN (ADU59_20830, A0A1C7NXC9)
  alpha-D-ribose 1,5-bisphosphate + ATP = 5-phospho-alpha-D-ribose 1-diphosphate + ADP [RHEA:20109]

Not placed at a step:
Member: phosphopentomutase (EC 5.4.2.7). Genes: deoB (ADU59_04360, A0A1C7P6V7)
  alpha-D-ribose 1-phosphate = D-ribose 5-phosphate [RHEA:18793]
  2-deoxy-alpha-D-ribose 1-phosphate = 2-deoxy-D-ribose 5-phosphate [RHEA:27658]
